A KEGG organism pathway
Organism: Sphingobacterium spiritivorum (Prokaryotes > Bacteria > Bacteroidota > Sphingobacterium)
Genes are placed on KEGG's reference pathway by orthology. The organism may not use every step.

Reactions
* L-Selenocysteine => L-Alanine + Hydrogen selenide. L-Selenocysteine + Reduced acceptor <=> Hydrogen selenide + L-Alanine + Acceptor (R03599, EC 4.4.1.16). Catalysed by cysteine desulfurase / selenocysteine lyase: I6J01_15150.
* Selenate => Adenylyl selenate. ATP + Selenate <=> Diphosphate + Adenylyl selenate (R04929, EC 2.7.7.4). Catalysed by sulfate adenylyltransferase subunit 1: I6J01_19375; sulfate adenylyltransferase subunit 2: cysD (I6J01_19380).
* Se-Methyl-L-selenocysteine => Methaneselenol. Se-Methyl-L-selenocysteine + H2O <=> Pyruvate + Ammonia + Methaneselenol (R09366, EC 4.4.1.1). Catalysed by cystathionine gamma-lyase: I6J01_15120.
* Selenohomocysteine => L-Selenomethionine. Selenohomocysteine + 5-Methyltetrahydropteroyltri-L-glutamate <=> L-Selenomethionine + Tetrahydropteroyltri-L-glutamate (R09365, EC 2.1.1.14). Catalysed by 5-methyltetrahydropteroyltriglutamate--homocysteine methyltransferase: metE (I6J01_10335).
* L-Selenomethionine => Methaneselenol. L-Selenomethionine + H2O <=> Methaneselenol + Ammonia + 2-Oxobutanoate (R04770, EC 4.4.1.1). Catalysed by cystathionine gamma-lyase: I6J01_15120.
* L-Selenomethionine => Selenomethionyl-tRNA(Met). ATP + L-Selenomethionine + tRNA(Met) <=> AMP + Diphosphate + Selenomethionyl-tRNA(Met) (R04773, EC 6.1.1.10). Catalysed by methionyl-tRNA synthetase: metG (I6J01_11520).
* Selenite => Hydrogen selenide. Hydrogen selenide + 3 NADP+ + 3 H2O <=> Selenite + 3 NADPH + 5 H+ (R03596, EC 1.8.1.9). Catalysed by thioredoxin reductase (NADPH): I6J01_01820, trxB (I6J01_19245).
* Methylselenic acid => Methaneselenol. 2 NADPH + 2 H+ + Methylselenic acid <=> 2 NADP+ + 2 H2O + Methaneselenol (R09372, EC 1.8.1.9). Catalysed by thioredoxin reductase (NADPH): I6J01_01820, trxB.

This pathway is Selenocompound metabolism - Sphingobacterium spiritivorum.
KEGG pathway sspi00450
Class: Metabolism > Metabolism of other amino acids
